Nitrotoluene degradation - Methanobacterium subterraneum
KEGG pathway msub00633
Organism: Methanobacterium subterraneum (Prokaryotes > Archaea > Methanobacteriota > Methanobacterium)
Projected from a reference pathway through KEGG orthologs, so not all of it need apply to this organism.
Class: Metabolism > Xenobiotics biodegradation and metabolism

Reactions:
* 2,4-Diamino-6-nitrotoluene <=> 2,4-Diamino-6-hydroxylaminotoluene (R08034, EC 1.2.7.1). Catalysed by pyruvate ferredoxin oxidoreductase alpha subunit: porA (BK009_06670); pyruvate ferredoxin oxidoreductase beta subunit: BK009_06675; pyruvate ferredoxin oxidoreductase delta subunit: BK009_06665; pyruvate ferredoxin oxidoreductase gamma subunit: BK009_06660; anaerobic carbon-monoxide dehydrogenase iron sulfur subunit: BK009_06680, BK009_06685.

Compounds on the reference map, across all species:
4-Cresol; (S)-Methylmalonate semialdehyde; 2,4-Dinitrotoluene; 2,4-Diaminotoluene; Trinitrotoluene; 4-Hydroxylamino-2,6-dinitrotoluene; 2-Hydroxylamino-4,6-dinitrotoluene; 4-Amino-2,6-dinitrotoluene; 2-Amino-4,6-dinitrotoluene; 2,4-Diamino-6-nitrotoluene; 2,6-Diamino-4-nitrotoluene; 2-Amino-4-nitrotoluene; 2,4-Diamino-6-hydroxylaminotoluene; 2,4,6-Triaminotoluene; 2,4,6-Trihydroxytoluene; 2,4-Dihydroxylamino-6-nitrotoluene; 4-Amino-2-hydroxylamino-6-nitrotoluene; 4,4',6,6'-Tetranitro-2,2'-azoxytoluene; 2,4',6,6'-Tetranitro-2',4-azoxytoluene; 2,2',6,6'-Tetranitro-4,4'-azoxytoluene; 2-Amino-5-hydroxyl-4-hydroxylamino-6-nitrotoluene; 4-Acetamido-2-amino-6-nitrotoluene; 4-Methyl-5-nitrocatechol; 2-Hydroxy-5-methylquinone; 2,4,5-Trihydroxytoluene; cis,cis-2,4-Dihydroxy-5-methyl-6-oxo-2,4-hexadienoate; 4-Amino-2-nitrotoluene

Related pathways:
* Valine, leucine and isoleucine degradation
